1-deoxy-D-xylulose 5-phosphate biosynthesis in Nitrosomonas supralitoralis

Class: Metabolic intermediate biosynthesis. Proteins placed by automatic annotation (unreviewed entries).

Sub-pathway: 1-deoxy-D-xylulose 5-phosphate from D-glyceraldehyde 3-phosphate and pyruvate
Step 1 of 1: 1-deoxy-D-xylulose-5-phosphate synthase (EC 2.2.1.7). Genes: dxs (C7H79_02110, A0A2P7NYR3)
  D-glyceraldehyde 3-phosphate + pyruvate + H(+) = 1-deoxy-D-xylulose 5-phosphate + CO2 [RHEA:12605]
